# Protein translocation > mitochondrion > inner mitochondrion membrane TIM translocation system > phosphatase component Tim50

Organism: Vanilla planifolia
Source: MapMan bin assignment (PLAZA 5.0)

Genes assigned to this bin (2):
- HPP92_012211
- HPP92_012239

Identifier: 23.2.3.7
Parent bin: Protein translocation > mitochondrion > inner mitochondrion membrane TIM translocation system
